Pentose phosphate pathway in Ketobacter alkanivorans

Class: Carbohydrate degradation. Proteins placed by automatic annotation (unreviewed entries).

Sub-pathway: D-ribose 5-phosphate from D-ribulose 5-phosphate (non-oxidative stage)
Step 1 of 1: ribose-5-phosphate isomerase (EC 5.3.1.6). Genes: rpiA (Kalk_13435, A0A2K9LRC0)
  aldehydo-D-ribose 5-phosphate = D-ribulose 5-phosphate [RHEA:14657]

Sub-pathway: D-glyceraldehyde 3-phosphate and beta-D-fructose 6-phosphate from D-ribose 5-phosphate and D-xylulose 5-phosphate (non-oxidative stage)
Step 2 of 3: transaldolase (EC 2.2.1.2). Genes: tal (Kalk_20635, A0A2K9LQQ4)
  D-sedoheptulose 7-phosphate + D-glyceraldehyde 3-phosphate = D-erythrose 4-phosphate + beta-D-fructose 6-phosphate [RHEA:17053]

Sub-pathway: D-ribulose 5-phosphate from D-glucose 6-phosphate (oxidative stage)
Step 1 of 3: glucose-6-phosphate dehydrogenase (NADP(+)) (EC 1.1.1.49); glucose-6-phosphate dehydrogenase [NAD(P)(+)] (EC 1.1.1.363). Genes: zwf (Kalk_00275, A0A2K9LF29)
  D-glucose 6-phosphate + NADP(+) = 6-phospho-D-glucono-1,5-lactone + NADPH + H(+) [RHEA:15841]
Step 2 of 3: 6-phosphogluconolactonase (EC 3.1.1.31). Genes: pgl (Kalk_00270, A0A2K9LF21)
  6-phospho-D-glucono-1,5-lactone + H2O = 6-phospho-D-gluconate + H(+) [RHEA:12556]
